Aminoacyl-tRNA synthetases in Polyangium aurulentum SDU3-1

Genome GCF_005144635.2 (Myxococcota); 23 of 26 orthologous groups present.

- AlaS, Alanyl-tRNA synthetase (COG0013; EC 6.1.1.7): E8A73_RS02065 (WP_136925995.1, 910 aa), E8A73_RS33965 (WP_136918655.1, 396 aa)
  tRNA(Ala) + L-alanine + ATP = L-alanyl-tRNA(Ala) + AMP + diphosphate
- AsnS, Aspartyl/asparaginyl-tRNA synthetase (COG0017; EC 6.1.1.22): E8A73_RS03700 (WP_136921065.1, 463 aa)
  tRNA(Asn) + L-asparagine + ATP = L-asparaginyl-tRNA(Asn) + AMP + diphosphate + H(+)
- ArgS, Arginyl-tRNA synthetase (COG0018; EC 6.1.1.19): E8A73_RS34805 (WP_136918808.1, 603 aa)
  tRNA(Arg) + L-arginine + ATP = L-arginyl-tRNA(Arg) + AMP + diphosphate
- AspS, Aspartyl-tRNA synthetase (COG0173; EC 6.1.1.12): E8A73_RS29045 (WP_136917776.1, 601 aa)
  tRNA(Asp) + L-aspartate + ATP = L-aspartyl-tRNA(Asp) + AMP + diphosphate
- CysS, Cysteinyl-tRNA synthetase (COG0215; EC 6.1.1.16): E8A73_RS07275 (WP_275976872.1, 526 aa)
  tRNA(Cys) + L-cysteine + ATP = L-cysteinyl-tRNA(Cys) + AMP + diphosphate
- GatA, Asp-tRNAAsn/Glu-tRNAGln amidotransferase A subunit or related amidase (COG0154; EC 6.3.5.7): E8A73_RS01550 (WP_136926233.1, 487 aa), E8A73_RS07805 (WP_136923605.1, 553 aa), E8A73_RS24055 (WP_136923205.1, 478 aa), E8A73_RS26455 (WP_136924254.1, 510 aa), E8A73_RS44285 (WP_136922053.1, 460 aa)
  L-glutamyl-tRNA(Gln) + L-glutamine + ATP + H2O = L-glutaminyl-tRNA(Gln) + L-glutamate + ADP + phosphate + H(+)
- GatB, Asp-tRNAAsn/Glu-tRNAGln amidotransferase B subunit (COG0064): E8A73_RS15165 (WP_136921620.1, 484 aa), E8A73_RS36505 (WP_136919115.1, 779 aa)
- GatC, Asp-tRNAAsn/Glu-tRNAGln amidotransferase C subunit (COG0721): E8A73_RS26460 (WP_136924255.1, 105 aa)
- GlyS, Glycyl-tRNA synthetase beta subunit (COG0751; EC 6.1.1.14): E8A73_RS16665 (WP_136920521.1, 694 aa)
  tRNA(Gly) + glycine + ATP = glycyl-tRNA(Gly) + AMP + diphosphate
- GlyQ, Glycyl-tRNA synthetase alpha subunit (COG0752; EC 6.1.1.14): E8A73_RS17800 (WP_136920318.1, 314 aa)
  tRNA(Gly) + glycine + ATP = glycyl-tRNA(Gly) + AMP + diphosphate
- HisS, Histidyl-tRNA synthetase (COG0124; EC 6.1.1.21): E8A73_RS44150 (WP_136922078.1, 429 aa)
  tRNA(His) + L-histidine + ATP = L-histidyl-tRNA(His) + AMP + diphosphate + H(+)
- IleS, Isoleucyl-tRNA synthetase (COG0060; EC 6.1.1.5): E8A73_RS44425 (WP_136922031.1, 1253 aa)
  tRNA(Ile) + L-isoleucine + ATP = L-isoleucyl-tRNA(Ile) + AMP + diphosphate
- LeuS, Leucyl-tRNA synthetase (COG0495; EC 6.1.1.4): E8A73_RS11945 (WP_136925607.1, 839 aa)
  tRNA(Leu) + L-leucine + ATP = L-leucyl-tRNA(Leu) + AMP + diphosphate
- LysU, Lysyl-tRNA synthetase (class II) (COG1190; EC 6.1.1.6): E8A73_RS06070 (WP_136925017.1, 557 aa)
  tRNA(Lys) + L-lysine + ATP = L-lysyl-tRNA(Lys) + AMP + diphosphate
- MetG, Methionyl-tRNA synthetase (COG0143; EC 6.1.1.10): E8A73_RS28585 (WP_136917689.1, 687 aa)
  tRNA(Met) + L-methionine + ATP = L-methionyl-tRNA(Met) + AMP + diphosphate
- PheS, Phenylalanyl-tRNA synthetase alpha subunit (COG0016; EC 6.1.1.20): E8A73_RS18315 (WP_206080671.1, 353 aa)
  tRNA(Phe) + L-phenylalanine + ATP = L-phenylalanyl-tRNA(Phe) + AMP + diphosphate + H(+)
- PheT, Phenylalanyl-tRNA synthetase beta subunit (COG0072; EC 6.1.1.20): E8A73_RS42810 (WP_136924480.1, 823 aa)
  tRNA(Phe) + L-phenylalanine + ATP = L-phenylalanyl-tRNA(Phe) + AMP + diphosphate + H(+)
- ProS, Prolyl-tRNA synthetase (COG0442; EC 6.1.1.15): E8A73_RS33850 (WP_136918633.1, 519 aa)
  tRNA(Pro) + L-proline + ATP = L-prolyl-tRNA(Pro) + AMP + diphosphate
- SerS, Seryl-tRNA synthetase (COG0172; EC 6.1.1.11): E8A73_RS13940 (WP_136921403.1, 432 aa)
  (1) tRNA(Ser) + L-serine + ATP = L-seryl-tRNA(Ser) + AMP + diphosphate + H(+). (2) tRNA(Sec) + L-serine + ATP = L-seryl-tRNA(Sec) + AMP + diphosphate + H(+)
- TrpS, Tryptophanyl-tRNA synthetase (COG0180; EC 6.1.1.2): E8A73_RS41960 (WP_136924648.1, 334 aa)
  tRNA(Trp) + L-tryptophan + ATP = L-tryptophyl-tRNA(Trp) + AMP + diphosphate + H(+)
- TyrS, Tyrosyl-tRNA synthetase (COG0162; EC 6.1.1.1): E8A73_RS15955 (WP_136920644.1, 409 aa)
  tRNA(Tyr) + L-tyrosine + ATP = L-tyrosyl-tRNA(Tyr) + AMP + diphosphate + H(+)
- ThrS, Threonyl-tRNA synthetase (COG0441; EC 6.1.1.3): E8A73_RS16085 (WP_136920621.1, 609 aa)
  tRNA(Thr) + L-threonine + ATP = L-threonyl-tRNA(Thr) + AMP + diphosphate + H(+)
- ValS, Valyl-tRNA synthetase (COG0525; EC 6.1.1.9): E8A73_RS17515 (WP_136920369.1, 934 aa)
  tRNA(Val) + L-valine + ATP = L-valyl-tRNA(Val) + AMP + diphosphate
Not found in this genome: GRS1 (COG0423), LysS (COG1384), SepRS (COG2024)
